A KEGG organism pathway
Organism: Enterobacter sp. FY-07 (Prokaryotes > Bacteria > Enterobacteria > Enterobacter)
The steps and any description are KEGG's general ones. This genome's genes are matched to them by orthology.

[Reaction sequence 1]
Step 1: D-Galactose <=> alpha-D-Galactose (R10619, EC 5.1.3.3). Catalysed by aldose 1-epimerase: AKI40_2202.
Step 2: alpha-D-Galactose => alpha-D-Galactose 1-phosphate. ATP + alpha-D-Galactose <=> ADP + alpha-D-Galactose 1-phosphate (R01092, EC 2.7.1.6). Catalysed by galactokinase: AKI40_2203.
Step 3: alpha-D-Galactose 1-phosphate + UDP-glucose <=> UDP-alpha-D-galactose + D-Glucose 1-phosphate. UDP-glucose + alpha-D-Galactose 1-phosphate <=> D-Glucose 1-phosphate + UDP-alpha-D-galactose (R00955, EC 2.7.7.12). Catalysed by UDPglucose--hexose-1-phosphate uridylyltransferase: galT (AKI40_2204).
Step 4: UDP-alpha-D-galactose <=> UDP-glucose. UDP-glucose <=> UDP-alpha-D-galactose (R00291, EC 5.1.3.2). Catalysed by UDP-glucose 4-epimerase: AKI40_2205.

[Further reactions]
- D-Tagatose 6-phosphate <=> D-Tagatose 1,6-bisphosphate. D-Tagatose 6-phosphate + ATP <=> D-Tagatose 1,6-bisphosphate + ADP (R03236, EC 2.7.1.11). Catalysed by 6-phosphofructokinase 1: pfkA (AKI40_4866); 6-phosphofructokinase 2: AKI40_2744.
- D-Tagatose 6-phosphate <=> D-Tagatose 1,6-bisphosphate. CTP + D-Tagatose 6-phosphate <=> CDP + D-Tagatose 1,6-bisphosphate (R03237, EC 2.7.1.11). Catalysed by 6-phosphofructokinase 1: pfkA; 6-phosphofructokinase 2: AKI40_2744.
- D-Tagatose 6-phosphate <=> D-Tagatose 1,6-bisphosphate. UTP + D-Tagatose 6-phosphate <=> UDP + D-Tagatose 1,6-bisphosphate (R03238, EC 2.7.1.11). Catalysed by 6-phosphofructokinase 1: pfkA; 6-phosphofructokinase 2: AKI40_2744.
- D-Tagatose 6-phosphate <=> D-Tagatose 1,6-bisphosphate. ITP + D-Tagatose 6-phosphate <=> IDP + D-Tagatose 1,6-bisphosphate (R03239, EC 2.7.1.11). Catalysed by 6-phosphofructokinase 1: pfkA; 6-phosphofructokinase 2: AKI40_2744.
- Lactose => alpha-D-Glucose + D-Galactose. Lactose + H2O <=> alpha-D-Glucose + D-Galactose (R01678, EC 3.2.1.23). Catalysed by beta-galactosidase: lacZ (AKI40_3865).
- alpha-D-Glucose <=> alpha-D-Glucose 6-phosphate. ATP + alpha-D-Glucose <=> ADP + alpha-D-Glucose 6-phosphate (R01786, EC 2.7.1.2). Catalysed by glucokinase: glk (AKI40_1504).
- Galactan => D-Galactose. Galactan + H2O <=> D-Galactose + Galactan (R01105, EC 3.2.1.23). Catalysed by beta-galactosidase: lacZ.
- Sucrose => D-Glucose + D-Fructose. Sucrose + H2O <=> D-Fructose + D-Glucose (R00801, EC 3.2.1.20, 3.2.1.26). Catalysed by alpha-glucosidase: AKI40_2278, AKI40_3939; beta-fructofuranosidase: AKI40_1120.
- Raffinose => Melibiose. Raffinose + H2O <=> Melibiose + D-Fructose (R02410, EC 3.2.1.26). Catalysed by beta-fructofuranosidase: AKI40_1120.
- Stachyose => D-Gal alpha 1->6D-Gal alpha 1->6D-Glucose. Stachyose + H2O <=> D-Gal alpha 1->6D-Gal alpha 1->6D-Glucose + D-Fructose (R03635, EC 3.2.1.26). Catalysed by beta-fructofuranosidase: AKI40_1120.
- D-Glucose 1-phosphate <=> UDP-glucose. UTP + D-Glucose 1-phosphate <=> Diphosphate + UDP-glucose (R00289, EC 2.7.7.9). Catalysed by UTP--glucose-1-phosphate uridylyltransferase: AKI40_3354, galU (AKI40_0889), AKI40_1747.
- D-Glucose 1-phosphate <=> alpha-D-Glucose 6-phosphate (R00959, EC 5.4.2.2). Catalysed by phosphoglucomutase: AKI40_2159.

[Compounds on the reference map, across all species]
UDP-glucose; D-Glucose; UDP-alpha-D-galactose; D-Fructose 6-phosphate; Sucrose; D-Fructose; D-Glucose 1-phosphate; Glycerone phosphate; Glycerol; D-Glyceraldehyde 3-phosphate; D-Galactose; myo-Inositol; D-Mannose; Lactose; alpha-D-Glucose; alpha-D-Galactose 1-phosphate; Raffinose; D-Glyceraldehyde; alpha-D-Glucose 6-phosphate; D-Sorbitol; D-Tagatose; D-Galactonate; alpha-D-Galactose; D-Tagatose 6-phosphate; D-Galactose 6-phosphate; N-Acetyl-D-galactosamine; 2-Dehydro-3-deoxy-D-galactonate; alpha-D-Galactosyl-(1->3)-1D-myo-inositol; 2-Dehydro-3-deoxy-6-phospho-D-galactonate; Stachyose; Galactitol; D-Galactosamine; D-Galactono-1,5-lactone; D-Galactono-1,4-lactone; UDP-alpha-D-galactofuranose; D-Tagatose 1,6-bisphosphate; Lactose 6'-phosphate; Melibiitol; Epimelibiose; 3-beta-D-Galactosyl-sn-glycerol; Melibiose; D-Gal alpha 1->6D-Gal alpha 1->6D-Glucose; Galactan; Galactitol 1-phosphate; N-Acetyl-D-galactosamine 6-phosphate; D-Galactosamine 6-phosphate

This pathway is Galactose metabolism - Enterobacter sp. FY-07.
KEGG pathway enf00052
Class: Metabolism > Carbohydrate metabolism

[Modules complete in this genome]
- Galactose degradation, Leloir pathway, galactose => alpha-D-glucose-1P (M00632)
- UDP-Gal biosynthesis, Gal => UDP-Gal (M00554)

[Related pathways]
- Glycolysis / Gluconeogenesis; Pentose phosphate pathway; Pentose and glucuronate interconversions; Fructose and mannose metabolism; Amino sugar and nucleotide sugar metabolism
